Glutathione metabolism in Dromaius novaehollandiae

Class: Sulfur metabolism. Proteins placed by automatic annotation (unreviewed entries).

Member: gamma-glutamyltransferase (EC 2.3.2.2); glutathione gamma-glutamate hydrolase (EC 3.4.19.13); leukotriene-C4 hydrolase (EC 3.4.19.14). Genes: GGT5 (A0A8C4JSV8)
  an N-terminal (5-L-glutamyl)-[peptide] + an alpha-amino acid = 5-L-glutamyl amino acid + an N-terminal L-alpha-aminoacyl-[peptide] [RHEA:23904]
  glutathione + H2O = L-cysteinylglycine + L-glutamate [RHEA:28807]
  an S-substituted glutathione + H2O = an S-substituted L-cysteinylglycine + L-glutamate [RHEA:59468]
  leukotriene C4 + H2O = leukotriene D4 + L-glutamate [RHEA:31563]
  S-[(2E,6E,10E)-geranylgeranyl]-L-glutathione + H2O = S-[(2E,6E,10E)-geranylgeranyl]-L-cysteinylglycine + L-glutamate [RHEA:65120]
Member: glutathione gamma-glutamate hydrolase (EC 3.4.19.13); gamma-glutamyltransferase (EC 2.3.2.2). Genes: GGT7 (A0A8C4JX74)
  glutathione + H2O = L-cysteinylglycine + L-glutamate [RHEA:28807]
  an S-substituted glutathione + H2O = an S-substituted L-cysteinylglycine + L-glutamate [RHEA:59468]
  an N-terminal (5-L-glutamyl)-[peptide] + an alpha-amino acid = 5-L-glutamyl amino acid + an N-terminal L-alpha-aminoacyl-[peptide] [RHEA:23904]
Member: glutathione gamma-glutamate hydrolase (EC 3.4.19.13); gamma-glutamyltransferase (EC 2.3.2.2). Genes: GGT1 (A0A8C4JZG8)
  an S-substituted glutathione + H2O = an S-substituted L-cysteinylglycine + L-glutamate [RHEA:59468]
  glutathione + H2O = L-cysteinylglycine + L-glutamate [RHEA:28807]
  an N-terminal (5-L-glutamyl)-[peptide] + an alpha-amino acid = 5-L-glutamyl amino acid + an N-terminal L-alpha-aminoacyl-[peptide] [RHEA:23904]
